Organism: Rattus norvegicus (translated from human by orthology)
Evidence: text mining, prediction, high-throughput screens or automatic expansion of pathway diagrams; not curated as such by hand

Text-mined or predicted regulation:
Transcription factors without a cited paper, each regulates transcription of [this gene product]: A0A8I5ZMQ8, Egr1, Foxa1, Gata2 [PAZAR, DoRothEA confidence D]

Target: Cacng6
Identifier: Q8VHW7
Protein name: Voltage-dependent calcium channel gamma-6 subunit